Organism: Kosakonia cowanii JCM 10956 = DSM 18146. Proteins placed by automatic annotation (unreviewed entries).

Sub-pathway: 3-deoxy-D-manno-octulosonate from D-ribulose 5-phosphate
Step 2 of 3: 3-deoxy-8-phosphooctulonate synthase (EC 2.5.1.55). Genes: kdsA (BWI95_17700, A0A807LM52)
  D-arabinose 5-phosphate + phosphoenolpyruvate + H2O = 3-deoxy-alpha-D-manno-2-octulosonate-8-phosphate + phosphate [RHEA:14053]
Step 3 of 3: 3-deoxy-manno-octulosonate-8-phosphatase (EC 3.1.3.45). Genes: BWI95_07390 (A0A807LG12)
  3-deoxy-alpha-D-manno-2-octulosonate-8-phosphate + H2O = 3-deoxy-alpha-D-manno-oct-2-ulosonate + phosphate [RHEA:11500]

Pathway: 3-deoxy-D-manno-octulosonate biosynthesis (carbohydrate biosynthesis) in Kosakonia cowanii JCM 10956 = DSM 18146.
